Ubiquinone and other terpenoid-quinone biosynthesis - Patiriisocius sp. Uisw_047
KEGG pathway patu00130
Organism: Patiriisocius sp. Uisw_047 (Prokaryotes > Bacteria > Bacteroidota > Patiriisocius)
Projected from a reference pathway through KEGG orthologs, so not all of it need apply to this organism.
Only part of this genome's gene assignments is listed here.
Class: Metabolism > Metabolism of cofactors and vitamins

[Reactions]
2-Succinylbenzoyl-CoA <=> 1,4-Dihydroxy-2-naphthoyl-CoA. 2-Succinylbenzoyl-CoA <=> 1,4-Dihydroxy-2-naphthoyl-CoA + H2O (R07263, EC 4.1.3.36). Catalysed by naphthoate synthase: ABXT71_11215.
